Gluconeogenesis in Peptoclostridium acidaminophilum DSM 3953

Genome GCF_000597865.1 (Clostridia); 3 of 6 orthologous groups present.

- PpsA, Phosphoenolpyruvate synthase/pyruvate phosphate dikinase (COG0574; EC 2.7.9.1;EC 2.7.9.2): EAL2_RS04950 (WP_025435302.1, 787 aa), EAL2_RS10345 (WP_025436312.1, 880 aa), EAL2_RS12115 (WP_025436632.1, 859 aa)
  pyruvate + phosphate + ATP = phosphoenolpyruvate + AMP + diphosphate + H(+); pyruvate + ATP + H2O = phosphoenolpyruvate + AMP + phosphate + 2 H(+)
- PckA, Phosphoenolpyruvate carboxykinase, ATP-dependent (COG1866; EC 4.1.1.49): EAL2_RS08375 (WP_025435955.1, 552 aa)
  oxaloacetate + ATP = phosphoenolpyruvate + ADP + CO2
- FbpC, Fructose-1,6-bisphosphatase (COG3855; EC 3.1.3.11): EAL2_RS07725 (WP_025435828.1, 657 aa)
  beta-D-fructose 1,6-bisphosphate + H2O = beta-D-fructose 6-phosphate + phosphate
Not found in this genome: PckG (COG1274), Fbp (COG0158), SuhB (COG0483)
